# Porphyrin metabolism - Ptychodera flava
KEGG pathway pfll00860
Organism: Ptychodera flava (Eukaryotes > Animals > other Deuterostomes > Hemichordates)
Genes are placed on KEGG's reference pathway by orthology. The organism may not use every step.
Class: Metabolism > Metabolism of cofactors and vitamins

[Heme biosynthesis, plants and bacteria, glutamate => heme (module M00121, partly present)]
Step 1: L-Glutamate => L-Glutamyl-tRNA(Glu). tRNA(Glu) + L-Glutamate + ATP <=> L-Glutamyl-tRNA(Glu) + Diphosphate + AMP (R05578, EC 6.1.1.17). Catalysed by glutamyl-tRNA synthetase: 139118634; bifunctional glutamyl/prolyl-tRNA synthetase: 139150472.
Step 2: L-Glutamyl-tRNA(Glu) => (S)-4-Amino-5-oxopentanoate. Reaction R04109. No gene is listed for this step.
Step 3: (S)-4-Amino-5-oxopentanoate => 5-Aminolevulinate. Reaction R02272. No gene is listed for this step.
Step 4: 5-Aminolevulinate => Porphobilinogen. 2 5-Aminolevulinate <=> Porphobilinogen + 2 H2O (R00036, EC 4.2.1.24). Catalysed by porphobilinogen synthase: 139152560.
Step 5: Porphobilinogen => Hydroxymethylbilane. 4 Porphobilinogen + H2O <=> Hydroxymethylbilane + 4 Ammonia (R00084, EC 2.5.1.61). Catalysed by hydroxymethylbilane synthase: 139126481.
Step 6: Hydroxymethylbilane => Uroporphyrinogen III. Reaction R03165. No gene is listed for this step.
Step 7: Uroporphyrinogen III => Coproporphyrinogen III. Uroporphyrinogen III <=> Coproporphyrinogen III + 4 CO2 (R03197, EC 4.1.1.37). Catalysed by uroporphyrinogen decarboxylase: 139138871.
Step 8: Coproporphyrinogen III => Protoporphyrinogen IX. Coproporphyrinogen III + Oxygen <=> Protoporphyrinogen IX + 2 CO2 + 2 H2O (R03220, EC 1.3.3.3). Catalysed by coproporphyrinogen III oxidase: 139142883.
Step 9: Protoporphyrinogen IX => Protoporphyrin. Protoporphyrinogen IX + 3 Oxygen <=> Protoporphyrin + 3 Hydrogen peroxide (R03222, EC 1.3.3.4). Catalysed by protoporphyrinogen/coproporphyrinogen III oxidase: 139129317, 139130031, 139130073.
Step 10: Protoporphyrin => Heme. Protoporphyrin + Fe2+ <=> Heme + 2 H+ (R00310, EC 4.98.1.1). Catalysed by protoporphyrin/coproporphyrin ferrochelatase: 139124913.

[Heme biosynthesis, bacteria, glutamyl-tRNA => coproporphyrin III => heme (module M00926, partly present)]
Step 1: L-Glutamyl-tRNA(Glu) => (S)-4-Amino-5-oxopentanoate. Reaction R04109. No gene is listed for this step.
Step 2: (S)-4-Amino-5-oxopentanoate => 5-Aminolevulinate. Reaction R02272. No gene is listed for this step.
Step 3: 5-Aminolevulinate => Porphobilinogen. Reaction R00036 (139152560), as in step 4 of module M00121.
Step 4: Porphobilinogen => Hydroxymethylbilane. Reaction R00084 (139126481), as in step 5 of module M00121.
Step 5: Hydroxymethylbilane => Uroporphyrinogen III. Reaction R03165. No gene is listed for this step.
Step 6: Uroporphyrinogen III => Coproporphyrinogen III. Reaction R03197 (139138871), as in step 7 of module M00121.
Step 7: Coproporphyrinogen III => Coproporphyrin III. Coproporphyrinogen III + 3 Oxygen <=> Coproporphyrin III + 3 Hydrogen peroxide (R04178, EC 1.3.3.15). Catalysed by protoporphyrinogen/coproporphyrinogen III oxidase: 139129317, 139130031, 139130073.
Step 8: Coproporphyrin III => Fe-coproporphyrin III. Fe-coproporphyrin III + 2 H+ <=> Coproporphyrin III + Fe2+ (R11329, EC 4.99.1.9). Catalysed by protoporphyrin/coproporphyrin ferrochelatase: 139124913.
Step 9: Fe-coproporphyrin III => Heme. Reaction R11522. No gene is listed for this step.

[Further reactions]
* Cob(II)yrinate a,c diamide => Adenosyl cobyrinate a,c diamide. 2 ATP + 2 Cob(II)yrinate a,c diamide + [Reduced NADPH---hemoprotein reductase] <=> 2 Triphosphate + 2 Adenosyl cobyrinate a,c diamide + [Oxidized NADPH---hemoprotein reductase] (R12184, EC 2.5.1.17). Catalysed by cob(I)alamin adenosyltransferase: 139144644.
* Glycine => 5-Aminolevulinate. Succinyl-CoA + Glycine <=> 5-Aminolevulinate + CoA + CO2 (R00830, EC 2.3.1.37). Catalysed by 5-aminolevulinate synthase: 139135294.
* Cob(I)yrinate a,c diamide => Adenosyl cobyrinate a,c diamide. Cob(I)yrinate a,c diamide + ATP <=> Adenosyl cobyrinate a,c diamide + Triphosphate (R05220, EC 2.5.1.17). Catalysed by cob(I)alamin adenosyltransferase: 139144644.
* Uroporphyrinogen I => Coproporphyrinogen I. Uroporphyrinogen I <=> Coproporphyrinogen I + 4 CO2 (R04972, EC 4.1.1.37). Catalysed by uroporphyrinogen decarboxylase: 139138871.
* Fe2+ => Fe3+. Oxygen + 4 Fe2+ + 4 H+ <=> 4 Fe3+ + 2 H2O (R00078, EC 1.16.3.1). Catalysed by ferritin heavy chain: 139118923, 139137170, 139141451, 139141520; hephaestin: 139133268; frataxin: 139122131.
* Bilirubin => Bilirubin beta-diglucuronide. 2 UDP-glucuronate + Bilirubin <=> 2 UDP + Bilirubin beta-diglucuronide (R02389, EC 2.4.1.17). Catalysed by glucuronosyltransferase: 139114756, 139115593, 139118597, 139118618, 139118619, 139118756, 139123059, 139131464, 139132232, 139144643, 139146958, 139147192, 139147464, 139152724.
* Bilirubin beta-diglucuronide => D-Urobilinogen. Bilirubin beta-diglucuronide + 2 H2O + 3 Reduced acceptor <=> D-Urobilinogen + 2 D-Glucuronate + 3 Acceptor (R04979, EC 3.2.1.31). Catalysed by beta-glucuronidase: 139145694, 139145695.
* Heme => Cytochrome c. Cytochrome c <=> Apocytochrome c + Heme (R02480, EC 4.4.1.17). Catalysed by cytochrome c heme-lyase: 139138994.
* Heme => Heme O. Heme + H2O + trans,trans-Farnesyl diphosphate <=> Heme O + Diphosphate (R07411, EC 2.5.1.141). Catalysed by heme o synthase: 139151122.
* Heme O => Heme A. Heme O + H2O + 2 Acceptor <=> Heme A + 2 Reduced acceptor (R07412, EC 1.17.99.9). Catalysed by heme a synthase: 139120200.
* Cob(I)alamin => Cobamide coenzyme. ATP + Cob(I)alamin <=> Triphosphate + Cobamide coenzyme (R01492, EC 2.5.1.17). Catalysed by cob(I)alamin adenosyltransferase: 139144644.
* Cobinamide => Adenosyl cobinamide. ATP + Cobinamide <=> Triphosphate + Adenosyl cobinamide (R07268, EC 2.5.1.17). Catalysed by cob(I)alamin adenosyltransferase: 139144644.
